Organism: Sequoiadendron giganteum
Source: MapMan bin assignment (PLAZA 5.0)

Genes assigned to this bin (24):
SEGI_12251, SEGI_04337, SEGI_05485, SEGI_19010, SEGI_34846, SEGI_36714, SEGI_12826, SEGI_26354, SEGI_14842, SEGI_35935, SEGI_14621, SEGI_10448, SEGI_11193, SEGI_24733, SEGI_29333, SEGI_23800, SEGI_10575, SEGI_41324, SEGI_02543, SEGI_19121, SEGI_08921, SEGI_33042, SEGI_22843, SEGI_34112

MapMan bin: Solute transport > channels > MIP family > plasma membrane intrinsic protein (PIP)
Identifier: 24.3.1.2
Parent bin: Solute transport > channels > MIP family
